4 hydroxyphenylacetate catabolism in Desulfonatronospira thiodismutans ASO3 1
Subsystem of EMBL GEMs Desulfonatronospira thiodismutans ASO3 1, a genome-scale metabolic model of Desulfonatronospira thiodismutans ASO3 1. It holds 3 reactions and 2 genes.
The model file names no subsystems; reactions are grouped by the subsystem or pathway that their identifiers have in BiGG, VMH, KEGG or MetaCyc, so a group may be only a fragment of its pathway.

reaction | equation | compartment | EC | gene rule | PMID
HPA3MO: 4 hydroxyphenylacetate 3 monooxygenase nadh | H+ + NADH + O2 + 4-Hydroxyphenylacetate → H2O + NAD+ + 3-4-Dihydroxyphenylacetate | cytosol | 1.14.14.9 | WP_008871420.1 | -
DHPDO: 3 4 dihydroxyphenylacetate 2 3 dioxygenase | O2 + 3-4-Dihydroxyphenylacetate → H+ + 2-Hydroxy-5-carboxymethylmuconate-Semialdehyde | cytosol | 1.13.11.15 | WP_008868530.1 | -
CMCMSAD: 4 carboxy 2 hydroxymuconate 6 semialdehyde dehydrogenase | H2O + NAD+ + 2-Hydroxy-5-carboxymethylmuconate-Semialdehyde → 2 H+ + NADH + 5-Carboxymethyl-2-hydroxymuconate | cytosol | 1.2.1.60 | - | -

Genes: WP_008868530.1, WP_008871420.1